# Protein biosynthesis > ribosome biogenesis > small ribosomal subunit (SSU) > SSU processome > pre-40S ribosomal subunit nuclear assembly > assembly factor (ENP1)

Organism: Secale cereale
Source: MapMan bin assignment (PLAZA 5.0)

Genes assigned to this bin (1):
- GWHGASIY011965

Identifier: 17.1.3.2.1.5
Parent bin: Protein biosynthesis > ribosome biogenesis > small ribosomal subunit (SSU) > SSU processome > pre-40S ribosomal subunit nuclear assembly
